AGORA2 Bacillus licheniformis 5NAP23: Tryptophan metabolism
Organism: Bacillus licheniformis 5NAP23
9 reactions and 9 genes.

1. Acetyl Coenzyme A C-Acetyltransferase, EC 2.3.1.9
   2 Acetyl-CoA <=> Acetoacetyl-CoA + CoA  (cytosol)
   Genes: Bacillus_licheniformis_5NAP23__.RAST.CDS.405 or Bacillus_licheniformis_5NAP23__.RAST.CDS.1473 or Bacillus_licheniformis_5NAP23__.RAST.CDS.1473
   Rhea 21039; KEGG R00238; MetaNetX MNXR95194

2. anthranilate synthase, EC 4.1.3.27
   chorismate + L-glutamine => anthranilate + L-glutamate + H+ + Pyruvate  (cytosol)
   Genes: Bacillus_licheniformis_5NAP23__.RAST.CDS.2947 and Bacillus_licheniformis_5NAP23__.RAST.CDS.899
   MetaNetX MNXR32743

3. anthranilate phosphoribosyltransferase, EC 2.4.2.18
   anthranilate + 5-Phospho-alpha-D-ribose 1-diphosphate => Diphosphate + N-(5-Phospho-D-ribosyl)anthranilate  (cytosol)
   Genes: Bacillus_licheniformis_5NAP23__.RAST.CDS.2948
   MetaNetX MNXR68365

4. phosphoribosylanthranilate isomerase, EC 5.3.1.24
   N-(5-Phospho-D-ribosyl)anthranilate <=> 1-(2-Carboxyphenylamino)-1-deoxy-D-ribulose 5-phosphate  (cytosol)
   Genes: Bacillus_licheniformis_5NAP23__.RAST.CDS.2950
   MetaNetX MNXR4422

5. indole-3-glycerol-phosphate synthase, EC 4.1.1.48
   1-(2-Carboxyphenylamino)-1-deoxy-D-ribulose 5-phosphate + H+ => C-(3-Indolyl)-glycerol 3-phosphate + CO2 + H2O  (cytosol)
   Genes: Bacillus_licheniformis_5NAP23__.RAST.CDS.2949
   MetaNetX MNXR3091

6. tryptophan synthase (indoleglycerol phosphate), EC 4.2.1.20
   C-(3-Indolyl)-glycerol 3-phosphate + L-serine => Glyceraldehyde 3-phosphate + H2O + L-tryptophan  (cytosol)
   Genes: Bacillus_licheniformis_5NAP23__.RAST.CDS.2952 and Bacillus_licheniformis_5NAP23__.RAST.CDS.2951
   MetaNetX MNXR7565

7. (1S,2R)-1-C-(indol-3-yl)glycerol 3-phosphate, EC 4.2.1.20
   C-(3-Indolyl)-glycerol 3-phosphate <=> Glyceraldehyde 3-phosphate + Indole  (cytosol)
   Genes: Bacillus_licheniformis_5NAP23__.RAST.CDS.2952 and Bacillus_licheniformis_5NAP23__.RAST.CDS.2951
   MetaNetX MNXR9546

8. tryptophan synthase (indole), EC 4.2.1.122, 4.2.1.20
   Indole + L-serine => H2O + L-tryptophan  (cytosol)
   Genes: Bacillus_licheniformis_5NAP23__.RAST.CDS.2952 and Bacillus_licheniformis_5NAP23__.RAST.CDS.2951

9. anthranilate synthase 2, EC 4.1.3.27
   chorismate + Ammonium => anthranilate + H2O + H+ + Pyruvate  (cytosol)
   Genes: Bacillus_licheniformis_5NAP23__.RAST.CDS.2947 and Bacillus_licheniformis_5NAP23__.RAST.CDS.899
   MetaNetX MNXR81688